Cell wall organisation > hemicellulose > xyloglucan > modification and degradation > 1,2-beta-galactosidase
Spirodela polyrhiza, MapMan bin assignment (MapMan store resource 545)

Identifier: 21.2.1.2.4
Parent bin: Cell wall organisation > hemicellulose > xyloglucan > modification and degradation

Genes assigned to this bin (1):
- spipo9g0044100
